Organism: Carica papaya
Source: MapMan bin assignment (PLAZA 5.0)

Genes assigned to this bin (1):
- Cpa.g.sc229.2

MapMan bin: Cell cycle organisation > mitosis and meiosis > meiotic recombination > DNA strand exchange > HOP2-MND1 presynaptic filament stabilization complex > component MND1
Identifier: 13.3.5.4.5.1
Parent bin: Cell cycle organisation > mitosis and meiosis > meiotic recombination > DNA strand exchange > HOP2-MND1 presynaptic filament stabilization complex
